Organism: Marinobacter pelagius. Proteins placed by automatic annotation (unreviewed entries).

Sub-pathway: dimethylallyl diphosphate from (2E)-4-hydroxy-3-methylbutenyl diphosphate
Step 1 of 1: 4-hydroxy-3-methylbut-2-enyl diphosphate reductase (EC 1.17.7.4). Genes: ispH (SAMN04487961_3131, A0A1I4Z4V8)
  isopentenyl diphosphate + 2 oxidized [2Fe-2S]-[ferredoxin] + H2O = (2E)-4-hydroxy-3-methylbut-2-enyl diphosphate + 2 reduced [2Fe-2S]-[ferredoxin] + 2 H(+) [RHEA:24488]
  dimethylallyl diphosphate + 2 oxidized [2Fe-2S]-[ferredoxin] + H2O = (2E)-4-hydroxy-3-methylbut-2-enyl diphosphate + 2 reduced [2Fe-2S]-[ferredoxin] + 2 H(+) [RHEA:24825]

Pathway: dimethylallyl diphosphate biosynthesis (isoprenoid biosynthesis) in Marinobacter pelagius.
